Organism: Homo sapiens

Components:
- SEMA3A (Semaphorin-3A, UniProt Q14563)
- RTN4RL2 (Reticulon-4 receptor-like 2, UniProt Q86UN3)
- TMTC2 (Protein O-mannosyl-transferase TMTC2, UniProt Q8N394)
- NTPCR (Cancer-related nucleoside-triphosphatase, UniProt Q9BSD7)
- SDF2L1 (Stromal cell-derived factor 2-like protein 1, UniProt Q9HCN8)
- ADAM22 (Disintegrin and metalloproteinase domain-containing protein 22, UniProt Q9P0K1)

hu.MAP: huMAP3_10708.1
Evidence: machine learning method evidence used in automatic assertion (ECO:0008004)

Complex: Predicted complex ADAM22-NTPCR-RTN4RL2-SDF2L1 and others
Complex Portal accession: CPX-18274